Pathway: Fatty acid degradation - Actinobacillus succinogenes
KEGG pathway asu00071
Organism: Actinobacillus succinogenes (Prokaryotes > Bacteria > other Gammaproteobacteria > Actinobacillus)
Derived from the reference map by orthology, which does not show that the pathway is active here.
Class: Metabolism > Lipid metabolism

## Reactions
  Hexadecanoic acid <=> Palmitoyl-CoA. ATP + Hexadecanoic acid + CoA <=> AMP + Palmitoyl-CoA + Diphosphate (R01280, EC 6.2.1.3). Catalysed by long-chain-fatty-acid---CoA ligase: Asuc_1110.
  Primary alcohol <=> Aldehyde. Primary alcohol + NAD+ <=> Aldehyde + NADH + H+ (R00623, EC 1.1.1.1). Catalysed by S-(hydroxymethyl)glutathione dehydrogenase / alcohol dehydrogenase: Asuc_0067; acetaldehyde dehydrogenase / alcohol dehydrogenase: Asuc_0591; alcohol dehydrogenase: Asuc_0403.
  Aldehyde <=> Fatty acid. Aldehyde + NAD+ + H2O <=> Fatty acid + NADH + H+ (R00631, EC 1.2.1.3). Catalysed by aldehyde dehydrogenase (NAD+): Asuc_1065.

## Modules complete in this genome
  beta-Oxidation, acyl-CoA synthesis (M00086)
